A KEGG organism pathway
Organism: Methylobacterium organophilum (Prokaryotes > Bacteria > Alphaproteobacteria > Methylobacterium)
Derived from the reference map by orthology, which does not show that the pathway is active here.

Interactions and regulation (reference wiring, genes placed by orthology)
* Key: -> activation, -| inhibition, => induced expression, =| repressed expression, --- binding, -+- dissociation, ..> indirect effect, -/- lost interaction, ... state change.
* MMB17_12035 [cheA]/MMB17_16310 [cheA]/MMB17_18985 [cheA] -> MMB17_06310 [cheY] group (MMB17_06310 [cheY], MMB17_07185 [cheY], MMB17_10705 [cheY], MMB17_12045 [cheY], MMB17_18980 [cheY], MMB17_19000 [cheY]); cheB group (cheB, MMB17_11875 [cheB], MMB17_12050 [cheB], MMB17_11880 [cheBR]) (phosphorylation)
* cheB group -> MMB17_01155 [mcp] group (MMB17_01155 [mcp], MMB17_01470 [mcp], MMB17_02845 [mcp], MMB17_07610 [mcp], MMB17_13330 [mcp], MMB17_13505 [mcp], MMB17_15265 [mcp], MMB17_16535 [mcp], MMB17_17000 [mcp], MMB17_17555 [mcp], MMB17_17745 [mcp], MMB17_18310 [mcp], MMB17_18725 [mcp], MMB17_18885 [mcp], MMB17_18955 [mcp], MMB17_19005 [mcp], MMB17_20620 [mcp], MMB17_20760 [mcp], MMB17_21565 [mcp], MMB17_21915 [mcp], MMB17_22935 [mcp], MMB17_23120 [mcp]) (demethylation, inhibition)
* MMB17_01155 [mcp] group -> the complex of MMB17_12040 [cheW] group (MMB17_12040 [cheW], MMB17_16320 [cheW], MMB17_16330 [cheW], MMB17_18960 [cheW]) + MMB17_12035 [cheA]/MMB17_16310 [cheA]/MMB17_18985 [cheA]
* MMB17_06310 [cheY] group ..> the complex of fliN + fliM + fliG
* the complex of fliN + fliM + fliG ..> the complex of MMB17_24170 [motA] + MMB17_24165 [motB]
* MMB17_12055 [cheR] group (MMB17_12055 [cheR], MMB17_16325 [cheR], MMB17_18975 [cheR], MMB17_11880 [cheBR]) -> MMB17_01155 [mcp] group (methylation, inhibition)
* MMB17_01405 [cheZ]/MMB17_06315 [cheZ] -| MMB17_06310 [cheY] group (dephosphorylation)
* fliN -| MMB17_06310 [cheY] group (dephosphorylation)

Genes
* MMB17_01155: methyl-accepting chemotaxis protein [K03406]
* MMB17_01470: PAS domain-containing methyl-accepting chemotaxis protein [K03406]
* MMB17_02845: methyl-accepting chemotaxis protein [K03406]
* MMB17_07610: methyl-accepting chemotaxis protein [K03406]
* MMB17_13330: cache domain-containing protein [K03406]
* MMB17_13505: methyl-accepting chemotaxis protein [K03406]
* MMB17_15265: methyl-accepting chemotaxis protein [K03406]
* MMB17_16535: methyl-accepting chemotaxis protein [K03406]
* MMB17_17000: methyl-accepting chemotaxis protein [K03406]
* MMB17_17555: methyl-accepting chemotaxis protein [K03406]
* MMB17_17745: globin-coupled sensor protein [K03406]
* MMB17_18310: methyl-accepting chemotaxis protein [K03406]
* MMB17_18725: PAS domain-containing methyl-accepting chemotaxis protein [K03406]
* MMB17_18885: methyl-accepting chemotaxis protein [K03406]
* MMB17_18955: methyl-accepting chemotaxis protein [K03406]
* MMB17_19005: methyl-accepting chemotaxis protein [K03406]
* MMB17_20620: methyl-accepting chemotaxis protein [K03406]
* MMB17_20760: methyl-accepting chemotaxis protein [K03406]
* MMB17_21565: methyl-accepting chemotaxis protein [K03406]
* MMB17_21915: methyl-accepting chemotaxis protein [K03406]
* MMB17_22935: methyl-accepting chemotaxis protein [K03406]
* MMB17_23120: MCP four helix bundle domain-containing protein [K03406]
* MMB17_12035: hybrid sensor histidine kinase/response regulator [K03407; EC 2.7.13.3]
* MMB17_16310: response regulator [K03407; EC 2.7.13.3]
* MMB17_18985: chemotaxis protein CheA [K03407; EC 2.7.13.3]
* MMB17_12040: chemotaxis protein CheW [K03408]
* MMB17_16320: chemotaxis protein CheW [K03408]
* MMB17_16330: chemotaxis protein CheW [K03408]
* MMB17_18960: chemotaxis protein CheW [K03408]
* MMB17_06310: response regulator [K03413]
* MMB17_07185: response regulator [K03413]
* MMB17_10705: response regulator [K03413]
* MMB17_12045: response regulator [K03413]
* MMB17_18980: response regulator [K03413]
* MMB17_19000: response regulator [K03413]
* MMB17_01405: chemotaxis protein [K03414]
* MMB17_06315: chemotaxis protein [K03414]
* MMB17_11875: chemotaxis protein CheB [K03412; EC 3.1.1.61, 3.5.1.44]
* MMB17_12050: chemotaxis response regulator protein-glutamate methylesterase [K03412; EC 3.1.1.61, 3.5.1.44]
* cheB (MMB17_16305): chemotaxis-specific protein-glutamate methyltransferase CheB [K03412; EC 3.1.1.61, 3.5.1.44]
* cheB (MMB17_18965): chemotaxis-specific protein-glutamate methyltransferase CheB [K03412; EC 3.1.1.61, 3.5.1.44]
* MMB17_11880: PAS domain-containing protein [K13924; EC 2.1.1.80, 3.1.1.61]
* MMB17_12055: methyltransferase domain-containing protein [K00575; EC 2.1.1.80]
* MMB17_16325: protein-glutamate methyltransferase [K00575; EC 2.1.1.80]
* MMB17_18975: protein-glutamate O-methyltransferase CheR [K00575; EC 2.1.1.80]
* fliG (MMB17_00215): flagellar motor switch protein FliG [K02410]
* fliM (MMB17_14080): flagellar motor switch protein FliM [K02416]
* fliN (MMB17_00225): flagellar motor switch protein FliN [K02417]
* fliN (MMB17_15475): flagellar motor switch protein FliN [K02417]
* MMB17_24170: MotA/TolQ/ExbB proton channel family protein [K02556]
* MMB17_24165: flagellar motor protein MotB [K02557]

The pathway described above: Bacterial chemotaxis - Methylobacterium organophilum
KEGG pathway mog02030
Class: Cellular Processes > Cell motility
